Formation of xylulose-5-phosphate

Organism: Schizosaccharomyces pombe
Source: Reactome R-SPO-5661270; GO: obsolete D-glucuronate catabolic process to D-xylulose 5-phosphate (GO:0019640)

Inferred computationally, by protein orthology, from the curated human pathway; names of forms and residue numbers follow that pathway's proteins.

Parent pathway: Carbohydrate metabolism

Evidence (PubMed): 18987987

Steps, following the curated links (steps without a link are placed after those that make their inputs):

(1) xylitol + NAD+ => D-xylulose + NADH + H+
xylitol + NAD => H+ + D-xylulose + NADH
Location: cytosol
Enzyme or catalyst: SORD tetramer, D-xylulose reductase activity (EC 1.1.1.9)
Where:
  SORD tetramer = complex of 4 SORD:Zn2+
  SORD:Zn2+ = complex of Zn2+, SORD (tms1)
Evidence (PubMed): 3365415, 8487505, 12962626, 2691249
Followed by: step 2

(2) XYLB phosphorylates D-xylulose
D-xylulose + ATP => ADP + XY5P
Location: cytosol
Enzyme or catalyst: XYLB (xks1), D-xylulokinase activity (EC 2.7.1.17)
Where:
  XY5P = D-xylulose 5-phosphate(2-)
Evidence (PubMed): 23179721
Leads on, in another pathway, to: RPE dimers isomerize XY5P to RU5P (in Pentose phosphate pathway)

(3) AKR1A1 reduces D-glucuronate to L-gulonate
D-glucuronate + H+ + NADPH => L-gulonate + NADP+
Location: cytosol
Enzyme or catalyst: Homologues of AKR1A1, L-glucuronate reductase activity (EC 1.1.1.19)
Where:
  Homologues of AKR1A1 = any of AKR1A1 (SPAC19G12.09), AKR1A1 (SPBC8E4.04), AKR1A1 (SPAC26F1.07)
Evidence (PubMed): 7669785

Members (5): SPAC19G12.09, SPAC26F1.07, SPBC8E4.04, tms1, xks1